Glutathione metabolism in Clostridium fermenticellae

Class: Sulfur metabolism. Proteins placed by automatic annotation (unreviewed entries).

Member: glutathione gamma-glutamate hydrolase (EC 3.4.19.13); gamma-glutamyltransferase (EC 2.3.2.2). Genes: ggt (D4Z93_06685, A0A386H3E7)
  an S-substituted glutathione + H2O = an S-substituted L-cysteinylglycine + L-glutamate [RHEA:59468]
  glutathione + H2O = L-cysteinylglycine + L-glutamate [RHEA:28807]
  an N-terminal (5-L-glutamyl)-[peptide] + an alpha-amino acid = 5-L-glutamyl amino acid + an N-terminal L-alpha-aminoacyl-[peptide] [RHEA:23904]
